Cytokinins-O-glucoside biosynthesis

Organism: Ficus carica
Source: Plant Reactome R-FCR-1119473; GO: cytokinin biosynthetic process (GO:0009691)

Inferred computationally, by protein orthology, from the curated rice pathway; names of forms and residue numbers follow that pathway's proteins.

Part of: Hormone signaling, transport, and metabolism

Steps (the source gives no order):

Step 1. trans-zeatin+UDP-D-glucose->trans-zeatin-O-glucoside+UDP
trans-zeatin + UDP-Glc → trans-zeatin-O-glucoside + UDP
Location: cytosol
Catalysed by: Trans-zeatin O-beta-D-glucosyltransferase, trans-zeatin O-beta-D-glucosyltransferase activity (EC 2.4.1.203)
Where:
  UDP-Glc = UDP-alpha-D-glucose(2-)
  Trans-zeatin O-beta-D-glucosyltransferase = any of FCD_00015433, Homologues of UDP-glucoronosyl and UDP-glucosyl transferase domain containing protein (LOC_OS07G13770.1), Homologues of cytokinin-O-glucosyltransferase 2 (LOC_OS04G25800.1), FCD_00005358
  Homologues of UDP-glucoronosyl and UDP-glucosyl transferase domain containing protein (LOC_OS07G13770.1) = any of FCD_00032224, FCD_00002164, FCD_00002175
  Homologues of cytokinin-O-glucosyltransferase 2 (LOC_OS04G25800.1) = any of FCD_00019680, FCD_00006093

Step 2. dihydrozeatin+UDP-D-glucose->dihydrozeatin-O-glucoside+UDP
dihydrozeatin + UDP-Glc → dihydrozeatin-O-glucoside + UDP
Location: cytosol
Catalysed by: Trans-zeatin O-beta-D-glucosyltransferase, glycosyltransferase activity (EC 2.4)

Step 3. cis-zeatin+UDP-D-glucose->cis-zeatin-O-glucoside+UDP
cis-zeatin + UDP-Glc → cis-zeatin-O-glucoside + UDP
Location: cytosol
Catalysed by: Trans-zeatin O-beta-D-glucosyltransferase, cis-zeatin O-beta-D-glucosyltransferase activity (EC 2.4.1.215)

Step 4. dihydrozeatin-9-N-glucoside+UDP-D-glucose->dihydrozeatin-9-N-glucoside-O-glucoside+UDP
dihydrozeatin-9-N-glucoside + UDP-Glc → dihydrozeatin-9-N-glucoside-O-glucoside + UDP
Location: cytosol
Catalysed by: Trans-zeatin O-beta-D-glucosyltransferase, glycosyltransferase activity (EC 2.4)
Where:
  dihydrozeatin-9-N-glucoside = 9-(alpha-D-glucosyl)dihydrozeatin

Members (7): FCD_00002164, FCD_00002175, FCD_00005358, FCD_00006093, FCD_00015433, FCD_00019680, FCD_00032224